EMBL GEMs Legionella waltersii ATCC 51914: Methionine Metabolism
Organism: Legionella waltersii ATCC 51914
16 reactions and 6 genes.
The model file names no subsystems; reactions are grouped by the subsystem or pathway that their identifiers have in BiGG, VMH, KEGG or MetaCyc, so a group may be only a fragment of its pathway.

reaction | equation | compartment | EC | gene rule | PMID
HSERTA: Homoserine O trans acetylase | Acetyl-CoA + L-Homoserine <=> Coenzyme A + O Acetyl L homoserine | cytosol | 2.3.1.31 | - | -
AHSERL2: O acetylhomoserine  thiol  lyase | Hydrogen sulfide + O Acetyl L homoserine => Acetate + H+ + L-Homocysteine | cytosol | 2.5.1.49 | WP_058479209.1 | -
AHCi: Adenosylhomocysteinase | S-Adenosyl-L-homocysteine + H2O <=> Adenosine + L-Homocysteine | cytosol | 3.3.1.1 | WP_058479385.1 or WP_058480276.1 | -
CYSTS: Cystathionine beta synthase | L-Homocysteine + L-Serine => L-Cystathionine + H2O | cytosol | 4.2.1.22 | WP_058480796.1 | -
CYSTGL: Cystathionine g lyase | L-Cystathionine + H2O => 2-Oxobutanoate + L-Cysteine + Ammonium | cytosol | 4.4.1.1 | WP_058479209.1 | -
METB1: Metb1 | L-Cysteine + O Acetyl L homoserine => Acetate + L-Cystathionine + H+ | cytosol | 2.5.1.48 | WP_058479209.1 | -
SHSL1: O-succinylhomoserine lyase (L-cysteine) | L-Cysteine + O-Succinyl-L-homoserine => L-Cystathionine + H+ + Succinate | cytosol | 2.5.1.48 | WP_058479209.1 | -
HSST: Homoserine O-succinyltransferase | L-Homoserine + Succinyl-CoA => Coenzyme A + O-Succinyl-L-homoserine | cytosol | 2.3.1.46 | - | -
SHSL2r: O-succinylhomoserine lyase (H2S) | Hydrogen sulfide + O-Succinyl-L-homoserine => H+ + L-Homocysteine + Succinate | cytosol | 2.5.1.48 | WP_058479209.1 | -
SHSL4r: O succinylhomoserine lyase  elimination   reversible | H2O + O-Succinyl-L-homoserine => 2-Oxobutanoate + H+ + Ammonium + Succinate | cytosol | 4.2.99.9 | WP_058479209.1 | -
CYTOM: Cytosine 5 methyltransferase | S-Adenosyl-L-methionine + Cytosine <=> S-Adenosyl-L-homocysteine + H+ + 5-Methylcytosine | cytosol | 2.1.1.37 | - | -
METAT: Methionine adenosyltransferase | ATP + H2O + L-Methionine => S-Adenosyl-L-methionine + Phosphate + Diphosphate | cytosol | 2.5.1.6 | WP_058479386.1 | -
METOX1s: Methionine oxidation (spontaneous) | Hydrogen peroxide + L-Methionine => H2O + L-Methionine Sulfoxide | cytosol | - | none (spontaneous) | -
METSOXR1: L-methionine-S-oxide reductase | L-Methionine Sulfoxide + Reduced thioredoxin => H2O + L-Methionine + Oxidized thioredoxin | cytosol | 1.8.4.14 | WP_058480774.1 | -
METOX2s: Methionine oxidation 2 (spontaneous) | Hydrogen peroxide + L-Methionine => H2O + L-methionine-R-sulfoxide | cytosol | - | none (spontaneous) | -
METSOXR2: L-methionine-R-sulfoxide reductase | L-methionine-R-sulfoxide + Reduced thioredoxin => H2O + L-Methionine + Oxidized thioredoxin | cytosol | 1.8.4.14 | WP_058480774.1 | -

Genes: WP_058479385.1, WP_058480276.1, WP_058479209.1, WP_058480796.1, WP_058479386.1, WP_058480774.1